Protein homeostasis > ubiquitin-proteasome system > membrane-associated protein degradation > ER-associated protein degradation (ERAD) > substrate processing > deubiquinating protease (OTU1)
Citrus clementina, MapMan bin assignment (PLAZA 5.0)

Identifier: 19.2.4.2.3.3
Parent bin: Protein homeostasis > ubiquitin-proteasome system > membrane-associated protein degradation > ER-associated protein degradation (ERAD) > substrate processing

Genes assigned to this bin (1):
- LOC18033383 (ubiquitin thioesterase otubain-like)
